Organism: Cyanobacterium stanieri PCC 7202. Proteins placed by automatic annotation (unreviewed entries).

Sub-pathway: 5-aminolevulinate from L-glutamyl-tRNA(Glu)
Step 1 of 2: glutamyl-tRNA reductase (EC 1.2.1.70). Genes: hemA (Cyast_1204, K9YL93)
  (S)-4-amino-5-oxopentanoate + tRNA(Glu) + NADP(+) = L-glutamyl-tRNA(Glu) + NADPH + H(+) [RHEA:12344]
Step 2 of 2: glutamate-1-semialdehyde 2,1-aminomutase (EC 5.4.3.8). Genes: hemL (Cyast_0066, K9YI24)
  (S)-4-amino-5-oxopentanoate = 5-aminolevulinate [RHEA:14265]

Sub-pathway: coproporphyrinogen-III from 5-aminolevulinate
Step 1 of 4: porphobilinogen synthase (EC 4.2.1.24). Genes: Cyast_1560 (K9YKP8)
  2 5-aminolevulinate = porphobilinogen + 2 H2O + H(+) [RHEA:24064]
Step 2 of 4: hydroxymethylbilane synthase (EC 2.5.1.61). Genes: hemC (Cyast_1036, K9YKR9)
  4 porphobilinogen + H2O = hydroxymethylbilane + 4 NH4(+) [RHEA:13185]
Step 3 of 4: uroporphyrinogen-III synthase (EC 4.2.1.75). Genes: Cyast_2150 (K9YNV6)
  hydroxymethylbilane = uroporphyrinogen III + H2O [RHEA:18965]
Step 4 of 4: uroporphyrinogen decarboxylase (EC 4.1.1.37). Genes: hemE (Cyast_2146, K9YMD2)
  uroporphyrinogen III + 4 H(+) = coproporphyrinogen III + 4 CO2 [RHEA:19865]

Sub-pathway: protoporphyrinogen-IX from coproporphyrinogen-III (O2 route)
Step 1 of 1: coproporphyrinogen oxidase (EC 1.3.3.3). Genes: hemF (Cyast_0685, K9YI73), hemF (Cyast_2868, K9YRT0)
  coproporphyrinogen III + O2 + 2 H(+) = protoporphyrinogen IX + 2 CO2 + 2 H2O [RHEA:18257]

Sub-pathway: protoporphyrin-IX from protoporphyrinogen-IX
Step 1 of 1. Genes: Cyast_1398 (K9YLK5)
  protoporphyrinogen IX + 3 A = protoporphyrin IX + 3 AH2 [RHEA:62000]

Pathway: protoporphyrin-IX biosynthesis (porphyrin-containing compound metabolism) in Cyanobacterium stanieri PCC 7202.
